Target: LOC120093247
Organism: Rattus norvegicus (translated from human by orthology)
Identifier: M0R665

Regulation collected from pathway and interaction resources:
Signalling regulators without a cited paper, each activates LOC120093247: Eif5b, Eif6 [Wang]
Ctnnb1 induces transcription of LOC120093247 [TFactS; PMID 17273793]
Binding partners, no direction known: A0A8I5ZVN3 [HINT, Wang; PMID 23636399, 25901680, 25957688, 29143818, 31080011, 31160784, 32268098, 32601485, 32669547, 32680882, 32687489, 33009412, 33479117, 35674491, 36259929, 36302773, 36909531, 37020024, 37410842, 37491604, 37992713, 38227611, 38383785, 38383789]; A6K1C4 [HINT, Wang; PMID 23636399, 25901680, 25957688, 29143818, 31080011, 31160784, 32268098, 32601485, 32669547, 32680882, 32687489, 33009412, 33479117, 35674491, 36259929, 36302773, 36909531, 37020024, 37410842, 37491604, 37992713, 38227611, 38383785, 38383789]; Blmh [HPRD, Lit-BM-17; PMID 10353821]; Chd3 [HPRD, SPIKE; PMID 16169070]; LOC103694242 [HINT, Wang; PMID 25901680, 29143818, 31080011, 31160784, 32268098, 32601485, 32669547, 32680882, 32687489, 33009412, 33479117, 35674491, 36259929, 36909531, 37020024, 37410842, 37491604, 37992713, 38227611, 38383785]; LOC134480579 [HINT, Wang; PMID 23636399, 25901680, 25957688, 29143818, 31080011, 31160784, 32268098, 32601485, 32669547, 32680882, 32687489, 33009412, 33479117, 35674491, 36259929, 36302773, 36909531, 37020024, 37410842, 37491604, 37992713, 38227611, 38383785, 38383789]; LOC134480843 [HINT, Wang; PMID 23636399, 25901680, 25957688, 29143818, 31080011, 31160784, 32268098, 32601485, 32669547, 32680882, 32687489, 33009412, 33479117, 35674491, 36259929, 36302773, 36909531, 37020024, 37410842, 37491604, 37992713, 38227611, 38383785, 38383789]; Rpl18 [HINT, Wang; PMID 23636399, 25901680, 25957688, 29143818, 31080011, 31160784, 32268098, 32601485, 32669547, 32680882, 32687489, 33009412, 33479117, 35674491, 36259929, 36302773, 36909531, 37020024, 37410842, 37491604, 37992713, 38227611, 38383785, 38383789]; Rpl21-ps25 [HINT, Wang; PMID 23636399, 25901680, 25957688, 29143818, 31080011, 31160784, 32268098, 32601485, 32669547, 32680882, 32687489, 33009412, 33479117, 35674491, 36259929, 36302773, 36909531, 37020024, 37410842, 37491604, 37992713, 38227611, 38383785, 38383789]; Rpl5 [HINT, Wang; PMID 23636399, 25957688, 29143818, 31080011, 31160784, 32268098, 32601485, 32669547, 32680882, 32687489, 33009412, 33479117, 35674491, 36259929, 36302773, 36909531, 37020024, 37410842, 37491604, 37992713, 38227611, 38383785, 38383789]; Rpl6 [HINT, HPRD, Wang; PMID 29143818, 31080011, 31160784, 32601485, 32669547, 32680882, 32687489, 33009412, 35674491, 36259929, 36909531, 37020024, 37410842, 37491604, 37992713, 38227611, 38383785, 6468376]